One subsystem of EMBL GEMs Microbacterium pygmaeum DSM 23142, a genome-scale metabolic model of Microbacterium pygmaeum DSM 23142: 95 reactions and 55 genes.
The model file names no subsystems; reactions are grouped by the subsystem or pathway that their identifiers have in BiGG, VMH, KEGG or MetaCyc, so a group may be only a fragment of its pathway.

1. 1,2 diacylglycerol transport via flipping (periplasm to cytoplasm, n-C12:0)
   1,2-Diacyl-sn-glycerol (didodecanoyl, n-C12:0) [periplasm] -> 1,2-Diacyl-sn-glycerol (didodecanoyl, n-C12:0) [cytosol]

2. 1,2 diacylglycerol transport via flipping (periplasm to cytoplasm, n-C14:0)
   1,2-Diacyl-sn-glycerol (ditetradecanoyl, n-C14:0) [periplasm] -> 1,2-Diacyl-sn-glycerol (ditetradecanoyl, n-C14:0) [cytosol]

3. 1,2 diacylglycerol transport via flipping (periplasm to cytoplasm, n-C14:1)
   1,2-Diacyl-sn-glycerol (ditetradec-7-enoyl, n-C14:1) [periplasm] -> 1,2-Diacyl-sn-glycerol (ditetradec-7-enoyl, n-C14:1) [cytosol]

4. 1,2 diacylglycerol transport via flipping (periplasm to cytoplasm, n-C16:0)
   1,2-Diacyl-sn-glycerol (dihexadecanoyl, n-C16:0) [periplasm] -> 1,2-Diacyl-sn-glycerol (dihexadecanoyl, n-C16:0) [cytosol]

5. 1,2 diacylglycerol transport via flipping (periplasm to cytoplasm, n-C16:1)
   1,2-Diacyl-sn-glycerol (dihexadec-9-enoyl, n-C16:1) [periplasm] -> 1,2-Diacyl-sn-glycerol (dihexadec-9-enoyl, n-C16:1) [cytosol]

6. 1,2 diacylglycerol transport via flipping (periplasm to cytoplasm, n-C18:0)
   1,2-Diacyl-sn-glycerol (dioctadecanoyl, n-C18:0) [periplasm] -> 1,2-Diacyl-sn-glycerol (dioctadecanoyl, n-C18:0) [cytosol]

7. 1,2 diacylglycerol transport via flipping (periplasm to cytoplasm, n-C18:1)
   1,2-Diacyl-sn-glycerol (dioctadec-11-enoyl, n-C18:1) [periplasm] -> 1,2-Diacyl-sn-glycerol (dioctadec-11-enoyl, n-C18:1) [cytosol]

8. 2-Acyl-sn-glycero-3-phosphoethanolamine (n-C12:0) transporter via facilitated diffusion (periplasm)
   2-Acyl-sn-glycero-3-phosphoethanolamine (n-C12:0) [periplasm] -> 2-Acyl-sn-glycero-3-phosphoethanolamine (n-C12:0) [cytosol]

9. 2-Acyl-sn-glycero-3-phosphoethanolamine (n-C14:0) transporter via facilitated diffusion (periplasm)
   2-Acyl-sn-glycero-3-phosphoethanolamine (n-C14:0) [periplasm] -> 2-Acyl-sn-glycero-3-phosphoethanolamine (n-C14:0) [cytosol]

10. 2-Acyl-sn-glycero-3-phosphoethanolamine (n-C14:1) transporter via facilitated diffusion (periplasm)
   2-Acyl-sn-glycero-3-phosphoethanolamine (n-C14:1) [periplasm] -> 2-Acyl-sn-glycero-3-phosphoethanolamine (n-C14:1) [cytosol]

11. 2-Acyl-sn-glycero-3-phosphoethanolamine (n-C16:0) transporter via facilitated diffusion (periplasm)
   2-Acyl-sn-glycero-3-phosphoethanolamine (n-C16:0) [periplasm] -> 2-Acyl-sn-glycero-3-phosphoethanolamine (n-C16:0) [cytosol]

12. 2-Acyl-sn-glycero-3-phosphoethanolamine (n-C16:1) transporter via facilitated diffusion (periplasm)
   2-Acyl-sn-glycero-3-phosphoethanolamine (n-C16:1) [periplasm] -> 2-Acyl-sn-glycero-3-phosphoethanolamine (n-C16:1) [cytosol]

13. 2-Acyl-sn-glycero-3-phosphoethanolamine (n-C18:0) transporter via facilitated diffusion (periplasm)
   2-Acyl-sn-glycero-3-phosphoethanolamine (n-C18:0) [periplasm] -> 2-Acyl-sn-glycero-3-phosphoethanolamine (n-C18:0) [cytosol]

14. 2-Acyl-sn-glycero-3-phosphoethanolamine (n-C18:1) transporter via facilitated diffusion (periplasm)
   2-Acyl-sn-glycero-3-phosphoethanolamine (n-C18:1) [periplasm] -> 2-Acyl-sn-glycero-3-phosphoethanolamine (n-C18:1) [cytosol]

15. 2-Acyl-sn-glycero-3-phosphoglycerol (n-C12:0) transporter via facilitated diffusion (periplasm)
   2-Acyl-sn-glycero-3-phosphoglycerol (n-C12:0) [periplasm] -> 2-Acyl-sn-glycero-3-phosphoglycerol (n-C12:0) [cytosol]

16. 2-Acyl-sn-glycero-3-phosphoglycerol (n-C14:0) transporter via facilitated diffusion (periplasm)
   2-Acyl-sn-glycero-3-phosphoglycerol (n-C14:0) [periplasm] -> 2-Acyl-sn-glycero-3-phosphoglycerol (n-C14:0) [cytosol]

17. 2-Acyl-sn-glycero-3-phosphoglycerol (n-C14:1) transporter via facilitated diffusion (periplasm)
   2-Acyl-sn-glycero-3-phosphoglycerol (n-C14:1) [periplasm] -> 2-Acyl-sn-glycero-3-phosphoglycerol (n-C14:1) [cytosol]

18. 2-Acyl-sn-glycero-3-phosphoglycerol (n-C16:0) transporter via facilitated diffusion (periplasm)
   2-Acyl-sn-glycero-3-phosphoglycerol (n-C16:0) [periplasm] -> 2-Acyl-sn-glycero-3-phosphoglycerol (n-C16:0) [cytosol]

19. 2-Acyl-sn-glycero-3-phosphoglycerol (n-C16:1) transporter via facilitated diffusion (periplasm)
   2-Acyl-sn-glycero-3-phosphoglycerol (n-C16:1) [periplasm] -> 2-Acyl-sn-glycero-3-phosphoglycerol (n-C16:1) [cytosol]

20. 2-Acyl-sn-glycero-3-phosphoglycerol (n-C18:1) transporter via facilitated diffusion (periplasm)
   2-Acyl-sn-glycero-3-phosphoglycerol (n-C18:1) [periplasm] -> 2-Acyl-sn-glycero-3-phosphoglycerol (n-C18:1) [cytosol]

21. 4 hydroxyphenylacetate transport in via proton symport periplasm
   H+ [periplasm] + 4-Hydroxyphenylacetate [periplasm] -> H+ [cytosol] + 4-Hydroxyphenylacetate [cytosol]
   Genes: WP_091487042.1 or WP_091488156.1

22. D-alanyl-D-alanine (DalaDala) transport via ABC system (periplasm)
   ATP [cytosol] + H2O [cytosol] + D-Alanyl-D-alanine [periplasm] -> ADP [cytosol] + D-Alanyl-D-alanine [cytosol] + H+ [cytosol] + Phosphate [cytosol]
   Genes: (WP_091485674.1 and WP_091485678.1 and WP_091489056.1 and WP_091489059.1 and WP_091491960.1) or (WP_091485674.1 and WP_091485678.1 and WP_091489056.1 and WP_091491958.1 and WP_091491960.1) or (WP_091485678.1 and WP_091485683.1 and WP_091487575.1 and WP_091491950.1 and WP_091491960.1) or (WP_091485683.1 and WP_091487575.1 and WP_091491950.1 and WP_091491953.1 and WP_091491960.1)

23. L-arabinose transport via proton antiport (periplasm)
   L-Arabinose [cytosol] + H+ [periplasm] -> H+ [cytosol] + L-Arabinose [periplasm]
   Genes: WP_091491984.1

24. Benzyl alcohol transport in via proton symport (periplasm)
   H+ [periplasm] + Benzyl alcohol [periplasm] -> H+ [cytosol] + Benzyl alcohol [cytosol]

25. Calcium transport via ABC system (periplasm), EC 3.6.3.8
   ATP [cytosol] + H2O [cytosol] + Calcium [periplasm] -> ADP [cytosol] + Calcium [cytosol] + H+ [cytosol] + Phosphate [cytosol]
   Genes: WP_091488350.1

26. Catechol transport via diffusion   periplasm
   Catechol [periplasm] <-> Catechol [cytosol]

27. L-Cysteinylglycine (Cys-Gly) transport via ABC system (periplasm)
   ATP [cytosol] + H2O [cytosol] + Cys-Gly [periplasm] -> ADP [cytosol] + Cys-Gly [cytosol] + H+ [cytosol] + Phosphate [cytosol]
   Genes: (WP_091485678.1 and WP_091485683.1 and WP_091487575.1 and WP_091491950.1 and WP_091491960.1) or (WP_091485683.1 and WP_091487575.1 and WP_091491950.1 and WP_091491953.1 and WP_091491960.1)

28. Copper transport via ABC system (periplasm), EC 3.6.3.4
   ATP [cytosol] + H2O [cytosol] + Cu2+ [periplasm] -> ADP [cytosol] + Cu2+ [cytosol] + H+ [cytosol] + Phosphate [cytosol]
   Genes: WP_091485823.1 and WP_091490208.1 and WP_091493167.1

29. L-cysteine export via facilitated transport
   L-Cysteine [cytosol] -> L-Cysteine [periplasm]
   Genes: WP_091491691.1

30. Cytidine transport in via proton symport (periplasm)
   Cytidine [periplasm] + H+ [periplasm] <-> Cytidine [cytosol] + H+ [cytosol]

31. D-arabinose transport via proton antiport (periplasm)
   H+ [periplasm] + D Arabinose [cytosol] -> H+ [cytosol] + D Arabinose [periplasm]
   Genes: WP_091491984.1 or WP_091493275.1

32. Fatty-acid--CoA ligase (isobutanoate transport via vectoral Co-A coupling)
   ATP [cytosol] + CoA [cytosol] + H+ [periplasm] + Isobutyrate [periplasm] -> AMP [cytosol] + H+ [cytosol] + Diphosphate [cytosol] + Isobutyryl-CoA [cytosol]
   Genes: WP_091492816.1

33. Fatty-acid--CoA ligase (butanoate transport via vectoral Co-A coupling)
   ATP [cytosol] + CoA [cytosol] + Butyrate (n-C4:0) [periplasm] + H+ [periplasm] -> AMP [cytosol] + Butanoyl-CoA [cytosol] + H+ [cytosol] + Diphosphate [cytosol]
   Genes: WP_091492816.1

34. Iron (II) transport via ABC system (GTP) (periplasm)
   GTP [cytosol] + H2O [cytosol] + Fe2+ [periplasm] -> Fe2+ [cytosol] + GDP [cytosol] + H+ [cytosol] + Phosphate [cytosol]
   Genes: WP_091490371.1

35. Iron (III) transport via ABC system (GTP) (periplasm)
   GTP [cytosol] + H2O [cytosol] + Fe3+ [periplasm] -> Fe3+ [cytosol] + GDP [cytosol] + H+ [cytosol] + Phosphate [cytosol]
   Genes: WP_091490371.1

36. Enterochelin transport2 via ABC system periplasm
   ATP [cytosol] + Enterochelin [cytosol] + H2O [cytosol] -> ADP [cytosol] + H+ [cytosol] + Phosphate [cytosol] + Enterochelin [periplasm]
   Genes: WP_091488813.1

37. Enterochelin transport (secretion)
   Enterochelin [cytosol] + H+ [periplasm] -> H+ [cytosol] + Enterochelin [periplasm]
   Genes: WP_091491688.1

38. D-galactose transport via ABC system (periplasm), EC 3.6.3.17
   ATP [cytosol] + H2O [cytosol] + D-Galactose [periplasm] -> ADP [cytosol] + D-Galactose [cytosol] + H+ [cytosol] + Phosphate [cytosol]
   Genes: (WP_091486535.1 and WP_091487362.1 and WP_091487366.1 and WP_091487369.1) or (WP_091487362.1 and WP_091487364.1 and WP_091487366.1 and WP_091487369.1)

39. D-gluconate transport via proton symport, reversible (periplasm)
   D-Gluconate [periplasm] + H+ [periplasm] <-> D-Gluconate [cytosol] + H+ [cytosol]

40. D-glucose transport in via proton symport (periplasm)
   D-Glucose [periplasm] + H+ [periplasm] -> D-Glucose [cytosol] + H+ [cytosol]
   Genes: WP_091489104.1

41. D-glucuronate transport via proton symport, reversible (periplasm)
   D-Glucuronate [periplasm] + H+ [periplasm] <-> D-Glucuronate [cytosol] + H+ [cytosol]
   Genes: WP_091489709.1

42. Glyceraldehyde facilitated diffusion (periplasm)
   D-Glyceraldehyde [periplasm] <-> D-Glyceraldehyde [cytosol]
   Genes: WP_091490493.1

43. Glycerol transport via channel (periplasm)
   Glycerol [cytosol] <-> Glycerol [periplasm]
   Genes: WP_091490493.1 (can also be spontaneous)

44. H2O transport via diffusion (periplasm)
   H2O [periplasm] <-> H2O [cytosol]
   Genes: WP_091494165.1 (can also be spontaneous)

45. Hexanoate transport via proton symport, reversible (periplasm)
   H+ [periplasm] + Hexanoate (n-C6:0) [periplasm] <-> H+ [cytosol] + Hexanoate (n-C6:0) [cytosol]

46. L-histidine transport via ABC system (periplasm), EC 3.6.3.21
   ATP [cytosol] + H2O [cytosol] + L-Histidine [periplasm] -> ADP [cytosol] + H+ [cytosol] + L-Histidine [cytosol] + Phosphate [cytosol]
   Genes: WP_091492737.1 and WP_091492739.1 and WP_091492742.1 and WP_091494333.1 and WP_091494337.1

47. L-histidine reversible transport via proton symport (periplasm)
   H+ [periplasm] + L-Histidine [periplasm] <-> H+ [cytosol] + L-Histidine [cytosol]

48. Lactose transport via proton aniport (periplasm)
   Lactose [cytosol] + H+ [periplasm] -> H+ [cytosol] + Lactose [periplasm]
   Genes: WP_091491984.1

49. L-leucine transport via ABC system (periplasm)
   ATP [cytosol] + H2O [cytosol] + L-Leucine [periplasm] -> ADP [cytosol] + H+ [cytosol] + L-Leucine [cytosol] + Phosphate [cytosol]
   Genes: WP_091492737.1 and WP_091492739.1 and WP_091492742.1 and WP_091494333.1 and WP_091494337.1

50. L-lysine transport out via proton antiport (cytoplasm to periplasm)
   L-Lysine [cytosol] + H+ [periplasm] -> H+ [cytosol] + L-Lysine [periplasm]
   Genes: WP_091486812.1 or WP_091488291.1

51. Manganese (Mn+2) transport in via proton symport (periplasm)
   H+ [periplasm] + Mn2+ [periplasm] -> H+ [cytosol] + Mn2+ [cytosol]
   Genes: WP_091486187.1

52. Phosphatidate transport via ABC system (n-C12:0, periplasm)
   ATP [cytosol] + H2O [cytosol] + 1,2-didodecanoyl-sn-glycerol 3-phosphate [cytosol] -> ADP [cytosol] + H+ [cytosol] + Phosphate [cytosol] + 1,2-didodecanoyl-sn-glycerol 3-phosphate [periplasm]
   Genes: WP_091486740.1 or WP_091489284.1

53. Phosphatidate transport via ABC system (n-C14:0, periplasm)
   ATP [cytosol] + H2O [cytosol] + 1,2-ditetradecanoyl-sn-glycerol 3-phosphate [cytosol] -> ADP [cytosol] + H+ [cytosol] + Phosphate [cytosol] + 1,2-ditetradecanoyl-sn-glycerol 3-phosphate [periplasm]
   Genes: WP_091486740.1 or WP_091489284.1

54. Phosphatidate transport via ABC system (n-C14:1, periplasm)
   ATP [cytosol] + H2O [cytosol] + 1,2-ditetradec-7-enoyl-sn-glycerol 3-phosphate [cytosol] -> ADP [cytosol] + H+ [cytosol] + Phosphate [cytosol] + 1,2-ditetradec-7-enoyl-sn-glycerol 3-phosphate [periplasm]
   Genes: WP_091486740.1 or WP_091489284.1

55. Phosphatidate transport via ABC system (n-C16:0, periplasm)
   ATP [cytosol] + H2O [cytosol] + 1,2-dihexadecanoyl-sn-glycerol 3-phosphate [cytosol] -> ADP [cytosol] + H+ [cytosol] + Phosphate [cytosol] + 1,2-dihexadecanoyl-sn-glycerol 3-phosphate [periplasm]
   Genes: WP_091486740.1 or WP_091489284.1

56. Phosphatidate transport via ABC system (n-C16:1, periplasm)
   ATP [cytosol] + H2O [cytosol] + 1,2-dihexadec-9-enoyl-sn-glycerol 3-phosphate [cytosol] -> ADP [cytosol] + H+ [cytosol] + Phosphate [cytosol] + 1,2-dihexadec-9-enoyl-sn-glycerol 3-phosphate [periplasm]
   Genes: WP_091486740.1 or WP_091489284.1

57. Phosphatidate transport via ABC system (n-C18:0, periplasm)
   ATP [cytosol] + H2O [cytosol] + 1,2-dioctadecanoyl-sn-glycerol 3-phosphate [cytosol] -> ADP [cytosol] + H+ [cytosol] + Phosphate [cytosol] + 1,2-dioctadecanoyl-sn-glycerol 3-phosphate [periplasm]
   Genes: WP_091486740.1 or WP_091489284.1

58. Phosphatidate transport via ABC system (n-C18:1, periplasm)
   ATP [cytosol] + H2O [cytosol] + 1,2-dioctadec-11-enoyl-sn-glycerol 3-phosphate [cytosol] -> ADP [cytosol] + H+ [cytosol] + Phosphate [cytosol] + 1,2-dioctadec-11-enoyl-sn-glycerol 3-phosphate [periplasm]
   Genes: WP_091486740.1 or WP_091489284.1

59. Phosphatidylethanolamine transport via ABC system (n-C12:0, periplasm)
   ATP [cytosol] + H2O [cytosol] + Phosphatidylethanolamine (didodecanoyl, n-C12:0) [cytosol] -> ADP [cytosol] + H+ [cytosol] + Phosphate [cytosol] + Phosphatidylethanolamine (didodecanoyl, n-C12:0) [periplasm]
   Genes: WP_091486740.1 or WP_091487091.1 or WP_091489284.1

60. Phosphatidylethanolamine transport via ABC system (n-C14:0, periplasm)
   ATP [cytosol] + H2O [cytosol] + Phosphatidylethanolamine (ditetradecanoyl, n-C14:0) [cytosol] -> ADP [cytosol] + H+ [cytosol] + Phosphate [cytosol] + Phosphatidylethanolamine (ditetradecanoyl, n-C14:0) [periplasm]
   Genes: WP_091486740.1 or WP_091489284.1

61. Phosphatidylethanolamine transport via ABC system (n-C14:1, periplasm)
   ATP [cytosol] + H2O [cytosol] + Phosphatidylethanolamine (ditetradec-7-enoyl, n-C14:1) [cytosol] -> ADP [cytosol] + H+ [cytosol] + Phosphate [cytosol] + Phosphatidylethanolamine (ditetradec-7-enoyl, n-C14:1) [periplasm]
   Genes: WP_091486740.1 or WP_091489284.1

62. Phosphatidylethanolamine transport via ABC system (n-C16:0, periplasm)
   ATP [cytosol] + H2O [cytosol] + Phosphatidylethanolamine (dihexadecanoyl, n-C16:0) [cytosol] -> ADP [cytosol] + H+ [cytosol] + Phosphate [cytosol] + Phosphatidylethanolamine (dihexadecanoyl, n-C16:0) [periplasm]
   Genes: WP_091486740.1 or WP_091487091.1 or WP_091489284.1

63. Phosphatidylethanolamine transport via ABC system (n-C16:1, periplasm)
   ATP [cytosol] + H2O [cytosol] + Phosphatidylethanolamine (dihexadec-9enoyl, n-C16:1) [cytosol] -> ADP [cytosol] + H+ [cytosol] + Phosphate [cytosol] + Phosphatidylethanolamine (dihexadec-9enoyl, n-C16:1) [periplasm]
   Genes: WP_091486740.1 or WP_091487091.1 or WP_091489284.1

64. Phosphatidylethanolamine transport via ABC system (n-C18:0, periplasm)
   ATP [cytosol] + H2O [cytosol] + Phosphatidylethanolamine (dioctadecanoyl, n-C18:0) [cytosol] -> ADP [cytosol] + H+ [cytosol] + Phosphate [cytosol] + Phosphatidylethanolamine (dioctadecanoyl, n-C18:0) [periplasm]
   Genes: WP_091486740.1 or WP_091487091.1 or WP_091489284.1

65. Phosphatidylethanolamine transport via ABC system (n-C18:1, periplasm)
   ATP [cytosol] + H2O [cytosol] + Phosphatidylethanolamine (dioctadec-11-enoyl, n-C18:1) [cytosol] -> ADP [cytosol] + H+ [cytosol] + Phosphate [cytosol] + Phosphatidylethanolamine (dioctadec-11-enoyl, n-C18:1) [periplasm]
   Genes: WP_091486740.1 or WP_091487091.1 or WP_091489284.1

66. Phosphatidylglycerol transport via ABC system (n-C12:0, periplasm)
   ATP [cytosol] + H2O [cytosol] + Phosphatidylglycerol (didodecanoyl, n-C12:0) [cytosol] -> ADP [cytosol] + H+ [cytosol] + Phosphate [cytosol] + Phosphatidylglycerol (didodecanoyl, n-C12:0) [periplasm]
   Genes: WP_091486740.1 or WP_091489284.1

67. Phosphatidylglycerol transport via ABC system (n-C14:0, periplasm)
   ATP [cytosol] + H2O [cytosol] + Phosphatidylglycerol (ditetradecanoyl, n-C14:0) [cytosol] -> ADP [cytosol] + H+ [cytosol] + Phosphate [cytosol] + Phosphatidylglycerol (ditetradecanoyl, n-C14:0) [periplasm]
   Genes: WP_091486740.1 or WP_091489284.1

68. Phosphatidylglycerol transport via ABC system (n-C14:1, periplasm)
   ATP [cytosol] + H2O [cytosol] + Phosphatidylglycerol (ditetradec-7-enoyl, n-C14:1) [cytosol] -> ADP [cytosol] + H+ [cytosol] + Phosphate [cytosol] + Phosphatidylglycerol (ditetradec-7-enoyl, n-C14:1) [periplasm]
   Genes: WP_091486740.1 or WP_091489284.1

69. Phosphatidylglycerol transport via ABC system (n-C16:0, periplasm)
   ATP [cytosol] + H2O [cytosol] + Phosphatidylglycerol (dihexadecanoyl, n-C16:0) [cytosol] -> ADP [cytosol] + H+ [cytosol] + Phosphate [cytosol] + Phosphatidylglycerol (dihexadecanoyl, n-C16:0) [periplasm]
   Genes: WP_091486740.1 or WP_091489284.1

70. Phosphatidylglycerol transport via ABC system (n-C16:1, periplasm)
   ATP [cytosol] + H2O [cytosol] + Phosphatidylglycerol (dihexadec-9-enoyl, n-C16:1) [cytosol] -> ADP [cytosol] + H+ [cytosol] + Phosphate [cytosol] + Phosphatidylglycerol (dihexadec-9-enoyl, n-C16:1) [periplasm]
   Genes: WP_091486740.1 or WP_091489284.1

71. Phosphatidylglycerol transport via ABC system (n-C18:0, periplasm)
   ATP [cytosol] + H2O [cytosol] + Phosphatidylglycerol (dioctadecanoyl, n-C18:0) [cytosol] -> ADP [cytosol] + H+ [cytosol] + Phosphate [cytosol] + Phosphatidylglycerol (dioctadecanoyl, n-C18:0) [periplasm]
   Genes: WP_091486740.1 or WP_091489284.1

72. Phosphatidylglycerol transport via ABC system (n-C18:1, periplasm)
   ATP [cytosol] + H2O [cytosol] + Phosphatidylglycerol (dioctadec-11-enoyl, n-C18:1) [cytosol] -> ADP [cytosol] + H+ [cytosol] + Phosphate [cytosol] + Phosphatidylglycerol (dioctadec-11-enoyl, n-C18:1) [periplasm]
   Genes: WP_091486740.1 or WP_091489284.1

73. Phosphatidylglycerophosphate transport via ABC system (n-C16:0, periplasm)
   ATP [cytosol] + H2O [cytosol] + Phosphatidylglycerophosphate (dihexadecanoyl, n-C16:0) [cytosol] -> ADP [cytosol] + H+ [cytosol] + Phosphate [cytosol] + Phosphatidylglycerophosphate (dihexadecanoyl, n-C16:0) [periplasm]
   Genes: WP_091486740.1 or WP_091487091.1 or WP_091489284.1

74. Phosphatidylglycerophosphate transport via ABC system (n-C18:0, periplasm)
   ATP [cytosol] + H2O [cytosol] + Phosphatidylglycerophosphate (dioctadecanoyl, n-C18:0) [cytosol] -> ADP [cytosol] + H+ [cytosol] + Phosphate [cytosol] + Phosphatidylglycerophosphate (dioctadecanoyl, n-C18:0) [periplasm]
   Genes: WP_091486740.1 or WP_091487091.1 or WP_091489284.1

75. Protoheme transport via ABC system (periplasm), EC 3.6.3.41
   ATP [cytosol] + H2O [cytosol] + Protoheme [cytosol] -> ADP [cytosol] + H+ [cytosol] + Phosphate [cytosol] + Protoheme [periplasm]

76. Phosphate transport in via three Na+ symporter (periplasm)
   3 Sodium [periplasm] + Phosphate [periplasm] -> 3 Sodium [cytosol] + Phosphate [cytosol]

77. L-proline transport via ABC system (periplasm)
   ATP [cytosol] + H2O [cytosol] + L-Proline [periplasm] -> ADP [cytosol] + H+ [cytosol] + Phosphate [cytosol] + L-Proline [cytosol]
   Genes: WP_091492737.1 and WP_091492739.1 and WP_091492742.1 and WP_091494333.1 and WP_091494337.1

78. L-proline reversible transport via proton symport (periplasm)
   H+ [periplasm] + L-Proline [periplasm] <-> H+ [cytosol] + L-Proline [cytosol]
   Genes: WP_091485118.1

79. L-Prolinylglycine (Pro-Gly) transport via ABC system (periplasm)
   ATP [cytosol] + H2O [cytosol] + L-Prolinylglycine [periplasm] -> ADP [cytosol] + H+ [cytosol] + Phosphate [cytosol] + L-Prolinylglycine [cytosol]
   Genes: (WP_091485678.1 and WP_091485683.1 and WP_091487575.1 and WP_091491950.1 and WP_091491960.1) or (WP_091485683.1 and WP_091487575.1 and WP_091491950.1 and WP_091491953.1 and WP_091491960.1)

80. Putrescine transport in via proton symport
   H+ [periplasm] + Putrescine [periplasm] -> H+ [cytosol] + Putrescine [cytosol]
   Genes: WP_091491819.1

81. D-ribose transport via ABC system (periplasm), EC 3.6.3.17
   ATP [cytosol] + H2O [cytosol] + D-Ribose [periplasm] -> ADP [cytosol] + H+ [cytosol] + Phosphate [cytosol] + D-Ribose [cytosol]
   Genes: WP_091493200.1 or (WP_091487362.1 and WP_091487364.1 and WP_091487366.1) or (WP_091486535.1 and WP_091487362.1 and WP_091487366.1 and WP_091487369.1) or (WP_091487362.1 and WP_091487364.1 and WP_091487366.1 and WP_091487369.1)

82. Salmochelin S4 transport via ABC system periplasm
   ATP [cytosol] + H2O [cytosol] + Salmochelin-S4 [cytosol] -> ADP [cytosol] + H+ [cytosol] + Phosphate [cytosol] + Salmochelin-S4 [periplasm]
   Genes: WP_091488813.1

83. Shikimate transport in via proton symport (periplasm)
   H+ [periplasm] + Shikimate [periplasm] -> H+ [cytosol] + Shikimate [cytosol]
   Genes: WP_091492330.1

84. Thymidine transport in via proton symport (periplasm)
   H+ [periplasm] + Thymidine [periplasm] <-> H+ [cytosol] + Thymidine [cytosol]

85. UHBZ1t LPAREN pp RPAREN
   H+ [periplasm] + 4-Hydroxybenzoate [periplasm] <-> 4-Hydroxybenzoate [cytosol] + H+ [cytosol]
   Genes: WP_091490986.1

86. Uracil transport in via proton symport (periplasm)
   H+ [periplasm] + Uracil [periplasm] -> H+ [cytosol] + Uracil [cytosol]
   Genes: WP_091485366.1

87. Urea transport via facilitate diffusion (periplasm)
   Urea [periplasm] <-> Urea [cytosol]
   Genes: WP_091492705.1

88. Arginine/agmatine antiport (periplasm)
   Agmatine [cytosol] + L-Arginine [periplasm] <-> L-Arginine [cytosol] + Agmatine [periplasm]
   Genes: WP_091492005.1

89. L-arginine transport out via proton antiport (cytoplasm to periplasm)
   L-Arginine [cytosol] + H+ [periplasm] -> H+ [cytosol] + L-Arginine [periplasm]
   Genes: WP_091488291.1

90. Glutathione export via ABC system (cytoplasm to periplasm)
   ATP [cytosol] + Reduced glutathione [cytosol] + H2O [cytosol] -> ADP [cytosol] + H+ [cytosol] + Phosphate [cytosol] + Reduced glutathione [periplasm]
   Genes: WP_091486740.1

91. Reduced glutathione via ABC system (periplasm)
   ATP [cytosol] + H2O [cytosol] + Reduced glutathione [periplasm] -> ADP [cytosol] + Reduced glutathione [cytosol] + H+ [cytosol] + Phosphate [cytosol]
   Genes: WP_091489052.1 and WP_091489056.1 and WP_091489326.1 and WP_091491953.1

92. Melibiose transport in via symport (periplasm)
   H+ [periplasm] + Melibiose [periplasm] -> H+ [cytosol] + Melibiose [cytosol]
   Genes: WP_091485699.1

93. Melibiose transport in via antiport (periplasm)
   Melibiose [cytosol] + H+ [periplasm] -> H+ [cytosol] + Melibiose [periplasm]
   Genes: WP_091491984.1

94. L-threonine efflux transport via proton antiport (periplasm)
   L-Threonine [cytosol] + H+ [periplasm] -> H+ [cytosol] + L-Threonine [periplasm]
   Genes: WP_091485907.1

95. L-threonine reversible transport via proton symport (periplasm)
   H+ [periplasm] + L-Threonine [periplasm] <-> H+ [cytosol] + L-Threonine [cytosol]

Subsystem: Transport, Inner Membrane